EMBL GEMs Pantoea ananatis LMG 20103: Fructose and mannose metabolism
Organism: Pantoea ananatis LMG 20103
3 reactions and 7 genes.
The model file names no subsystems; reactions are grouped by the subsystem or pathway that their identifiers have in BiGG, VMH, KEGG or MetaCyc, so a group may be only a fragment of its pathway.

1. D Fructose 1 phosphate D glyceraldehyde 3 phosphate lyase, EC 4.1.2.13
   D-Fructose 1-phosphate <-> Dihydroxyacetone phosphate + D-Glyceraldehyde  (cytosol)
   Genes: WP_013026259.1 or WP_014605870.1 or WP_041457461.1 or WP_041458031.1

2. L-rhamnose transport via proton symport
   H+ [extracellular space] + L-Rhamnose [extracellular space] -> H+ [cytosol] + L-Rhamnose [cytosol]
   Genes: WP_014594040.1

3. D sorbitol dehydrogenase  D fructose producing, EC 1.1.1.15
   Nicotinamide adenine dinucleotide + D-Sorbitol -> D-Fructose + H+ + Nicotinamide adenine dinucleotide - reduced  (cytosol)
   Genes: WP_013024467.1 or WP_029570546.1

Genes: WP_013026259.1, WP_014605870.1, WP_041457461.1, WP_041458031.1, WP_014594040.1, WP_013024467.1, WP_029570546.1